Organism: Elaeis guineensis
Source: PlantRegMap
Method: promoter scan with the factor's binding motif, no further support

Genes with the motif in their promoter (764):
LOC105031983, LOC105032039, LOC105032055, LOC105032056, LOC105032073, LOC105032087, LOC105032143, LOC105032149, LOC105032156, LOC105032157, LOC105032187, LOC105032196, LOC105032230, LOC105032237, LOC105032296, LOC105032298, LOC105032329, LOC105032464, LOC105032493, LOC105032537, LOC105032540, LOC105032543, LOC105032561, LOC105032594, LOC105032602,
LOC105032611, LOC105032634, LOC105032694, LOC105032698, LOC105032712, LOC105032736, LOC105032756, LOC105032874, LOC105032909, LOC105032937, LOC105032978, LOC105033053, LOC105033154, LOC105033162, LOC105033163, LOC105033184, LOC105033241, LOC105033337, LOC105033360, LOC105033446, LOC105033496, LOC105033616, LOC105033617, LOC105033657, LOC105033662,
LOC105033698, LOC105033785, LOC105033807, LOC105033873, LOC105033934, LOC105034083, LOC105034090, LOC105034143, LOC105034146, LOC105034157, LOC105034225, LOC105034242, LOC105034275, LOC105034323, LOC105034336, LOC105034425, LOC105034456, LOC105034512, LOC105034542, LOC105034564, LOC105034568, LOC105034615, LOC105034647, LOC105034676, LOC105034786,
LOC105034825, LOC105034911, LOC105034929, LOC105034940, LOC105034968, LOC105034985, LOC105035007, LOC105035083, LOC105035086, LOC105035131, LOC105035167, LOC105035191, LOC105035248, LOC105035350, LOC105035432, LOC105035436, LOC105035567, LOC105035598, LOC105035677, LOC105035686, LOC105035760, LOC105035761, LOC105035763, LOC105035771, LOC105035950,
LOC105036008, LOC105036045, LOC105036141, LOC105036246, LOC105036296, LOC105036334, LOC105036341, LOC105036348, LOC105036520, LOC105036600, LOC105036798, LOC105036850, LOC105036925, LOC105036973, LOC105036975, LOC105037106, LOC105037174, LOC105037314, LOC105037383, LOC105037421, LOC105037472, LOC105037490, LOC105037679, LOC105037707, LOC105037719,
LOC105037756, LOC105037791, LOC105037884, LOC105037970, LOC105037977, LOC105038033, LOC105038055, LOC105038149, LOC105038194, LOC105038240, LOC105038252, LOC105038256, LOC105038334, LOC105038341, LOC105038350, LOC105038358, LOC105038483, LOC105038525, LOC105038564, LOC105038635, LOC105038808, LOC105038833, LOC105038861, LOC105038915, LOC105038918,
LOC105038993, LOC105039091, LOC105039099, LOC105039150, LOC105039201, LOC105039270, LOC105039307, LOC105039314, LOC105039381, LOC105039411, LOC105039535, LOC105039575, LOC105039577, LOC105039634, LOC105039685, LOC105039753, LOC105039770, LOC105039838, LOC105039842, LOC105039846, LOC105039858, LOC105039888, LOC105040031, LOC105040049, LOC105040130,
LOC105040179, LOC105040180, LOC105040182, LOC105040326, LOC105040346, LOC105040378, LOC105040421, LOC105040466, LOC105040484, LOC105040505, LOC105040512, LOC105040522, LOC105040607, LOC105040689, LOC105040740, LOC105040741, LOC105040762, LOC105040775, LOC105040800, LOC105040889, LOC105040899, LOC105040937, LOC105040989, LOC105041107, LOC105041112,
LOC105041121, LOC105041125, LOC105041129, LOC105041178, LOC105041191, LOC105041239, LOC105041260, LOC105041276, LOC105041368, LOC105041383, LOC105041385, LOC105041392, LOC105041419, LOC105041551, LOC105041617, LOC105041637, LOC105041659, LOC105041695, LOC105041734, LOC105041748, LOC105041791, LOC105041801, LOC105041842, LOC105041858, LOC105041924,
LOC105041926, LOC105041933, LOC105041942, LOC105041966, LOC105041994, LOC105042031, LOC105042042, LOC105042052, LOC105042133, LOC105042135, LOC105042170, LOC105042185, LOC105042270, LOC105042280, LOC105042284, LOC105042316, LOC105042325, LOC105042348, LOC105042364, LOC105042374, LOC105042382, LOC105042395, LOC105042399, LOC105042463, LOC105042490,
LOC105042509, LOC105042520, LOC105042532, LOC105042539, LOC105042543, LOC105042551, LOC105042562, LOC105042575, LOC105042623, LOC105042640, LOC105042658, LOC105042756, LOC105042795, LOC105042853, LOC105042951, LOC105042972, LOC105043030, LOC105043049, LOC105043058, LOC105043082, LOC105043103, LOC105043155, LOC105043200, LOC105043336, LOC105043347,
LOC105043358, LOC105043370, LOC105043536, LOC105043624, LOC105043635, LOC105043657, LOC105043734, LOC105043785, LOC105043848, LOC105043888, LOC105043950, LOC105043961, LOC105044007, LOC105044123, LOC105044125, LOC105044150, LOC105044177, LOC105044259, LOC105044298, LOC105044309, LOC105044377, LOC105044385, LOC105044396, LOC105044420, LOC105044430,
LOC105044431, LOC105044585, LOC105044613, LOC105044633, LOC105044640, LOC105044641, LOC105044661, LOC105044674, LOC105044697, LOC105044701, LOC105044718, LOC105044762, LOC105044804, LOC105044819, LOC105044824, LOC105044845, LOC105044847, LOC105044937, LOC105044939, LOC105045010, LOC105045028, LOC105045100, LOC105045252, LOC105045259, LOC105045266,
LOC105045296, LOC105045401, LOC105045402, LOC105045403, LOC105045420, LOC105045433, LOC105045512, LOC105045531, LOC105045595, LOC105045630, LOC105045713, LOC105045765, LOC105045814, LOC105045871, LOC105045892, LOC105045919, LOC105045988, LOC105046019, LOC105046057, LOC105046146, LOC105046225, LOC105046287, LOC105046305, LOC105046352, LOC105046398,
LOC105046454, LOC105046499, LOC105046500, LOC105046509, LOC105046539, LOC105046561, LOC105046592, LOC105046689, LOC105046738, LOC105046742, LOC105046783, LOC105046845, LOC105046847, LOC105046864, LOC105046867, LOC105046914, LOC105047035, LOC105047084, LOC105047219, LOC105047306, LOC105047333, LOC105047353, LOC105047395, LOC105047425, LOC105047442,
LOC105047445, LOC105047452, LOC105047469, LOC105047473, LOC105047516, LOC105047535, LOC105047547, LOC105047548, LOC105047575, LOC105047623, LOC105047753, LOC105047821, LOC105047826, LOC105047828, LOC105047874, LOC105047893, LOC105047913, LOC105047928, LOC105047969, LOC105048004, LOC105048008, LOC105048024, LOC105048036, LOC105048039, LOC105048046,
LOC105048065, LOC105048176, LOC105048180, LOC105048232, LOC105048241, LOC105048248, LOC105048249, LOC105048263, LOC105048276, LOC105048317, LOC105048345, LOC105048361, LOC105048392, LOC105048421, LOC105048440, LOC105048474, LOC105048560, LOC105048585, LOC105048707, LOC105048757, LOC105048785, LOC105048903, LOC105048904, LOC105048940, LOC105049080,
LOC105049081, LOC105049143, LOC105049157, LOC105049165, LOC105049166, LOC105049182, LOC105049194, LOC105049225, LOC105049367, LOC105049373, LOC105049398, LOC105049402, LOC105049418, LOC105049453, LOC105049475, LOC105049502, LOC105049522, LOC105049563, LOC105049716, LOC105049733, LOC105049738, LOC105049775, LOC105049787, LOC105049819, LOC105049835,
LOC105049880, LOC105049885, LOC105049899, LOC105049908, LOC105049918, LOC105049964, LOC105049991, LOC105050005, LOC105050080, LOC105050155, LOC105050177, LOC105050180, LOC105050232, LOC105050292, LOC105050308, LOC105050357, LOC105050392, LOC105050450, LOC105050457, LOC105050571, LOC105050594, LOC105050611, LOC105050650, LOC105050653, LOC105050730,
LOC105050817, LOC105050841, LOC105050879, LOC105050882, LOC105050966, LOC105050981, LOC105050989, LOC105051061, LOC105051089, LOC105051119, LOC105051150, LOC105051196, LOC105051215, LOC105051239, LOC105051257, LOC105051368, LOC105051394, LOC105051405, LOC105051411, LOC105051414, LOC105051434, LOC105051463, LOC105051499, LOC105051525, LOC105051526,
LOC105051545, LOC105051559, LOC105051567, LOC105051635, LOC105051639, LOC105051694, LOC105051704, LOC105051749, LOC105051786, LOC105051787, LOC105051819, LOC105051851, LOC105051855, LOC105051858, LOC105051908, LOC105051964, LOC105051988, LOC105051998, LOC105051999, LOC105052055, LOC105052138, LOC105052178, LOC105052192, LOC105052257, LOC105052300,
LOC105052326, LOC105052330, LOC105052332, LOC105052341, LOC105052440, LOC105052507, LOC105052538, LOC105052542, LOC105052603, LOC105052625, LOC105052651, LOC105052664, LOC105052667, LOC105052735, LOC105052771, LOC105052794, LOC105052802, LOC105052961, LOC105052962, LOC105052981, LOC105052986, LOC105053058, LOC105053072, LOC105053113, LOC105053120,
LOC105053143, LOC105053221, LOC105053223, LOC105053267, LOC105053276, LOC105053309, LOC105053327, LOC105053395, LOC105053433, LOC105053551, LOC105053567, LOC105053638, LOC105053644, LOC105053725, LOC105053763, LOC105053776, LOC105053784, LOC105053812, LOC105053820, LOC105053836, LOC105053862, LOC105053909, LOC105053985, LOC105054177, LOC105054223,
LOC105054413, LOC105054492, LOC105054552, LOC105054610, LOC105054682, LOC105054720, LOC105054808, LOC105054857, LOC105054864, LOC105054871, LOC105054880, LOC105054901, LOC105054915, LOC105054947, LOC105055041, LOC105055122, LOC105055123, LOC105055140, LOC105055162, LOC105055165, LOC105055189, LOC105055235, LOC105055259, LOC105055297, LOC105055314,
LOC105055324, LOC105055329, LOC105055365, LOC105055471, LOC105055500, LOC105055502, LOC105055552, LOC105055595, LOC105055618, LOC105055631, LOC105055688, LOC105055709, LOC105055718, LOC105055726, LOC105055736, LOC105055803, LOC105055810, LOC105055852, LOC105055871, LOC105055924, LOC105055971, LOC105056078, LOC105056158, LOC105056202, LOC105056291,
LOC105056305, LOC105056309, LOC105056361, LOC105056398, LOC105056431, LOC105056465, LOC105056562, LOC105056566, LOC105056680, LOC105056704, LOC105056769, LOC105056800, LOC105056806, LOC105056856, LOC105056872, LOC105056913, LOC105056931, LOC105057004, LOC105057008, LOC105057100, LOC105057116, LOC105057157, LOC105057188, LOC105057213, LOC105057216,
LOC105057279, LOC105057280, LOC105057293, LOC105057338, LOC105057436, LOC105057559, LOC105057579, LOC105057599, LOC105057607, LOC105057715, LOC105057718, LOC105057733, LOC105057745, LOC105057762, LOC105057789, LOC105057821, LOC105057889, LOC105057925, LOC105058103, LOC105058145, LOC105058160, LOC105058208, LOC105058224, LOC105058254, LOC105058286,
LOC105058311, LOC105058325, LOC105058350, LOC105058386, LOC105058389, LOC105058420, LOC105058529, LOC105058579, LOC105058725, LOC105058813, LOC105058877, LOC105058973, LOC105059009, LOC105059029, LOC105059104, LOC105059107, LOC105059116, LOC105059128, LOC105059146, LOC105059179, LOC105059180, LOC105059193, LOC105059201, LOC105059224, LOC105059254,
LOC105059261, LOC105059325, LOC105059330, LOC105059331, LOC105059333, LOC105059338, LOC105059355, LOC105059362, LOC105059423, LOC105059467, LOC105059481, LOC105059547, LOC105059669, LOC105059702, LOC105059718, LOC105059743, LOC105059770, LOC105059923, LOC105059975, LOC105059980, LOC105060014, LOC105060031, LOC105060157, LOC105060203, LOC105060246,
LOC105060259, LOC105060265, LOC105060288, LOC105060312, LOC105060323, LOC105060335, LOC105060637, LOC105060674, LOC105060765, LOC105060793, LOC105060823, LOC105060852, LOC105060873, LOC105060937, LOC105061059, LOC105061071, LOC105061211, LOC105061228, LOC105061313, LOC105061318, LOC105061326, LOC105061365, LOC105061383, LOC105061409, LOC105061422,
LOC105061426, LOC105061451, LOC105061457, LOC105061463, LOC105061481, LOC105061553, psaA, psaI, TRNAC-GCA, TRNAR-CCU, TRNAR-UCU, TRNAS-GCU, TRNAY-GUA, ycf4

Regulon: LOC105042026 targets
Product: trihelix transcription factor ASIL2
